EMBL GEMs Desulfovibrio gracilis DSM 16080: Nucleotides
Organism: Desulfovibrio gracilis DSM 16080
4 reactions and 3 genes.
The model file names no subsystems; reactions are grouped by the subsystem or pathway that their identifiers have in BiGG, VMH, KEGG or MetaCyc, so a group may be only a fragment of its pathway.

1. Adenylate kinase (d form)
   DAMP + DATP <-> 2 DADP  (cytosol)
   Genes: WP_078716739.1

2. Adenylate kinase
   CMP + CTP <-> 2 CDP  (cytosol)
   Genes: WP_078716739.1

3. Adenylate kinase
   CTP + DCMP <-> CDP + DCDP  (cytosol)
   Genes: WP_078716739.1

4. Sulfate adenylyltransferase, EC 2.7.7.4
   ATP + H+ + Sulfate -> Adenosine 5'-phosphosulfate + Diphosphate  (cytosol)
   Genes: WP_078717631.1 or WP_078718371.1

Genes: WP_078716739.1, WP_078717631.1, WP_078718371.1